Protein modification > targeting peptide maturation > endomembrane system > gamma secretase complex
Vaccinium macrocarpon, MapMan bin assignment (PLAZA 5.0)

Identifier: 18.11.1.5
Parent bin: Protein modification > targeting peptide maturation > endomembrane system
Child terms with annotated genes: Protein modification > targeting peptide maturation > endomembrane system > gamma secretase complex > catalytic component PS (3); Protein modification > targeting peptide maturation > endomembrane system > gamma secretase complex > component NCT (1); Protein modification > targeting peptide maturation > endomembrane system > gamma secretase complex > component PEN2 (2); Protein modification > targeting peptide maturation > endomembrane system > gamma secretase complex > component APH1 (2)

Protein modification > targeting peptide maturation > endomembrane system > gamma secretase complex > catalytic component PS (3):
vmacro17615, vmacro07633, vmacro17612

Protein modification > targeting peptide maturation > endomembrane system > gamma secretase complex > component NCT (1):
vmacro20587

Protein modification > targeting peptide maturation > endomembrane system > gamma secretase complex > component PEN2 (2):
vmacro20733, vmacro12798

Protein modification > targeting peptide maturation > endomembrane system > gamma secretase complex > component APH1 (2):
vmacro00700, vmacro22675
